# Glutathione metabolism - Pampinifervens florentissimum
KEGG pathway pflo00480
Organism: Pampinifervens florentissimum (Prokaryotes > Bacteria > Aquificota > Pampinifervens)
Genes are placed on KEGG's reference pathway by orthology. The organism may not use every step.
Only part of this genome's gene assignments is listed here.
Class: Metabolism > Metabolism of other amino acids

[Reactions]
* NADP+ => NADPH. Isocitrate + NADP+ <=> 2-Oxoglutarate + CO2 + NADPH + H+ (R00267, EC 1.1.1.42). Catalysed by isocitrate dehydrogenase: G3M65_00125.
* NADP+ => NADPH. 6-Phospho-D-gluconate + NADP+ <=> D-Ribulose 5-phosphate + CO2 + NADPH + H+ (R01528, EC 1.1.1.44). Catalysed by 6-phosphogluconate dehydrogenase: gnd (G3M65_06880).
* NADP+ => NADPH. beta-D-Glucose 6-phosphate + NADP+ <=> D-Glucono-1,5-lactone 6-phosphate + NADPH + H+ (R02736, EC 1.1.1.363, 1.1.1.49). Catalysed by glucose-6-phosphate 1-dehydrogenase: zwf (G3M65_06885).
* Putrescine => Spermidine. S-Adenosylmethioninamine + Putrescine <=> 5'-Methylthioadenosine + Spermidine (R01920, EC 2.5.1.16). Catalysed by spermidine synthase: speE (G3M65_06555).
* Cadaverine => Aminopropylcadaverine. S-Adenosylmethioninamine + Cadaverine <=> 5'-Methylthioadenosine + Aminopropylcadaverine (R08359, EC 2.5.1.16). Catalysed by spermidine synthase: speE.
